Organism: Pseudomonas cavernicola. Proteins placed by automatic annotation (unreviewed entries).

Sub-pathway: L-threonine from L-aspartate
Step 1 of 5: aspartate kinase (EC 2.7.2.4). Genes: D3879_17830 (A0A418XBS0)
  L-aspartate + ATP = 4-phospho-L-aspartate + ADP [RHEA:23776]
Step 2 of 5: aspartate-semialdehyde dehydrogenase (EC 1.2.1.11). Genes: asd (D3879_11360, A0A418XMW6)
  L-aspartate 4-semialdehyde + phosphate + NADP(+) = 4-phospho-L-aspartate + NADPH + H(+) [RHEA:24284]
Step 3 of 5: homoserine dehydrogenase (EC 1.1.1.3). Genes: D3879_19575 (A0A418XCI1)
  L-homoserine + NAD(+) = L-aspartate 4-semialdehyde + NADH + H(+) [RHEA:15757]
Step 4 of 5: homoserine kinase (EC 2.7.1.39). Genes: thrB (D3879_05045, A0A418XJN3)
  L-homoserine + ATP = O-phospho-L-homoserine + ADP + H(+) [RHEA:13985]
Step 5 of 5: threonine synthase (EC 4.2.3.1). Genes: D3879_19570 (A0A418XD44)
  O-phospho-L-homoserine + H2O = L-threonine + phosphate [RHEA:10840]

Pathway: L-threonine biosynthesis (amino-acid biosynthesis) in Pseudomonas cavernicola.
